Tryptophan metabolism in Butyricimonas sp. Marseille-P3923 (metagenomic species pangenome msp_0088)
Subsystem of Gut microbiome atlas model msp_0088, a genome-scale metabolic model of Butyricimonas sp. Marseille-P3923 (metagenomic species pangenome msp_0088). It holds 5 reactions.
The model file names no subsystems; reactions are grouped by the subsystem or pathway that their identifiers have in BiGG, VMH, KEGG or MetaCyc, so a group may be only a fragment of its pathway.

1. L-Tryotophan indole-lyase (deaminating) (rxn00473), EC 4.1.99.1
   H2O + L-Tryptophan → NH3 + Pyruvate + indol  (cytosol)

2. Indole-3-acetaldehyde:NAD+ oxidoreductase (rxn01937), EC 1.2.1.3
   H2O + NAD + Indoleacetaldehyde → NADH + 2 H+ + Indoleacetate  (cytosol)

3. 3-Indoleacetonitrile aminohydrolase (rxn02219), EC 3.5.5.1
   2 H2O + 3-Indoleacetonitrile ⇌ NH3 + Indoleacetate  (cytosol)

4. 5-Hydroxyindoleacetaldehyde:NAD+ oxidoreductase (rxn03354), EC 1.2.1.3
   H2O + NAD + 5-Hydroxyindoleacetaldehyde → NADH + 2 H+ + 5-Hydroxyindoleacetate  (cytosol)

5. Hydorogen-peroxide:hydrogen-peroxide oxidoreductase (rxn11962), EC 1.11.1.6
   4 O2 + 2 3-Hydroxyanthranilate → 2 H2O2 + 2 O2- + Cinnavalininate  (cytosol)